Organism: Bos taurus

Inferred computationally, by protein orthology, from the curated human pathway; names of forms and residue numbers follow that pathway's proteins.

Steps in order:

Step 1: Activated FGFR1 binds SHC1
Activated FGFR1 [plasma membrane] + SHC1-3 [cytosol] -> Activated FGFR1:SHC1 [plasma membrane]
Where:
  Activated FGFR1 = any of Activated FGFR1b homodimer, Activated FGFR1c homodimer, Activated FGFR1c bound to FGF23:Klotho
  Activated FGFR1b homodimer = complex of p-8Y-FGFR1b dimer, 2 FGFR1b-binding FGFs, HS
  p-8Y-FGFR1b dimer = complex of 2 p-8Y-FGFR1b (FGFR1)
  p-8Y-FGFR1b (FGFR1): with O4'-phospho-L-tyrosine at 463, O4'-phospho-L-tyrosine at 583, O4'-phospho-L-tyrosine at 585, O4'-phospho-L-tyrosine at 653, O4'-phospho-L-tyrosine at 654, O4'-phospho-L-tyrosine at 730, O4'-phospho-L-tyrosine at 766, O4'-phospho-L-tyrosine at 776
  FGFR1b-binding FGFs = any of FGF1, FGF2(143-288), FGF3, FGF10, FGF22
  HS = heparan sulfate
  Activated FGFR1c homodimer = complex of 2 p-8Y-FGFR1c (FGFR1), HS, 2 FGFR1c-binding FGFs
  p-8Y-FGFR1c (FGFR1): with O4'-phospho-L-tyrosine at 463, O4'-phospho-L-tyrosine at 583, O4'-phospho-L-tyrosine at 585, O4'-phospho-L-tyrosine at 653, O4'-phospho-L-tyrosine at 654, O4'-phospho-L-tyrosine at 730, O4'-phospho-L-tyrosine at 766, O4'-phospho-L-tyrosine at 776
  FGFR1c-binding FGFs = any of FGF1, FGF2(143-288), FGF4, FGF5-1, FGF6, FGF8-1, FGF9, FGF17-1, FGF20, GalNAc-T178-FGF23(25-251)
  GalNAc-T178-FGF23(25-251): with O-(N-acetylamino)galactosyl-L-threonine at 178
  Activated FGFR1c bound to FGF23:Klotho = complex of 2 Klotho bound to FGF23, HS, 2 p-8Y-FGFR1c (FGFR1)
  Klotho bound to FGF23 = complex of FGF23(25-251), Klotho homodimer
  Klotho homodimer = complex of 2 Klotho
  Klotho = any of Membrane-bound Klotho homodimer, Secreted Klotho homodimer
  Membrane-bound Klotho homodimer = complex of 2 KL-1
  Secreted Klotho homodimer = complex of 2 KL-2
  Activated FGFR1:SHC1 = complex of Activated FGFR1, SHC1-3
Evidence (PubMed): 7559490, 18840094, 9480847, 9045692
Follows, from another pathway: Autocatalytic phosphorylation of FGFR1b; Autocatalytic phosphorylation of FGFR1c; Autocatalytic phosphorylation of Klotho-bound FGFR1c
Next: step 2

Step 2: Activated FGFR1 phosphorylates SHC1
Activated FGFR1:SHC1 [plasma membrane] + 3 ATP [cytosol] -> 3 ADP [cytosol] + Activated FGFR1:p-SHC1 [plasma membrane]
Catalyst: Activated FGFR1:SHC1 [plasma membrane], protein tyrosine kinase activity (EC 2.7.10.2)
Where:
  Activated FGFR1:p-SHC1 = complex of Activated FGFR1, phospho-SHC1(156-583) {O4'-phospho-L-tyrosine at 194, O4'-phospho-L-tyrosine at 195, O4'-phospho-L-tyrosine at 272}
Evidence (PubMed): 7559490, 18840094, 8264585, 9045692
Next: step 3

Step 3: Activated FGFR1:p-SHC1 binds GRB2:SOS1
GRB2-1:SOS1 [cytosol] + Activated FGFR1:p-SHC1 [plasma membrane] -> Activated FGFR1:p-SHC1:GRB2:SOS1 [plasma membrane]
Where:
  GRB2-1:SOS1 = complex of SOS1, GRB2-1
  Activated FGFR1:p-SHC1:GRB2:SOS1 = complex of GRB2-1:SOS1, Activated FGFR1:p-SHC1
Evidence (PubMed): 7559490, 9480847, 9045692
Next: step 4
Leads on, in another pathway, to: RAS GEFs promote RAS nucleotide exchange

Step 4: Activated FGFR1:p-SHC1:GRB2:SOS1 activates RAS nucleotide exchange
GTP [cytosol] + p21 RAS:GDP [plasma membrane] -> p21 RAS:GTP [plasma membrane] + GDP [cytosol]
Catalyst: Activated FGFR1:p-SHC1:GRB2:SOS1 [plasma membrane], guanyl-nucleotide exchange factor activity
Where:
  p21 RAS:GDP = complex of GDP, mature p21 RAS
  mature p21 RAS = any of S-Farn-Me-PalmS KRAS4A, S-Farn-Me PalmS NRAS, S-Farn-Me-2xPalmS HRAS homologue G3MXH2
  S-Farn-Me-PalmS KRAS4A: with S-farnesyl-L-cysteine methyl ester at 186, S-palmitoyl-L-cysteine at 180
  S-Farn-Me PalmS NRAS: with S-farnesyl-L-cysteine methyl ester at 186, S-palmitoyl-L-cysteine at 181
  S-Farn-Me-2xPalmS HRAS homologue G3MXH2: with S-farnesyl-L-cysteine methyl ester at 186, S-palmitoyl-L-cysteine at 181, S-palmitoyl-L-cysteine at 184
  p21 RAS:GTP = complex of GTP, mature p21 RAS
Evidence (PubMed): 8493579

Participating genes (21): FGF1, FGF10, FGF17, FGF2, FGF20, FGF22, FGF23, FGF3, FGF4, FGF5, FGF6, FGF8, FGF9, FGFR1, G3MXH2, GRB2, KL, KRAS, NRAS, SHC1, SOS1

These steps make up the pathway: SHC-mediated cascade:FGFR1
Reactome R-BTA-5654688

Parent pathway: Downstream signaling of activated FGFR1

Evidence (PubMed): 7559490, 18840094, 8264585, 9480847, 15863030, 9045692